A KEGG organism pathway
Organism: Bacillus safensis (Prokaryotes > Bacteria > Bacilli > Bacillus)
The steps and any description are KEGG's general ones. This genome's genes are matched to them by orthology.

Reactions:
L-4-Hydroxyphenylglycine + L-Arginine + L-Serine => Nocardicin G. 5 ATP + 3 L-4-Hydroxyphenylglycine + L-Arginine + L-Serine + H2O <=> 5 AMP + 5 Diphosphate + Nocardicin G + L-4-Hydroxyphenylglycyl-L-arginine (R10880). Catalysed by MbtH protein: BSL056_20120.
L-Aspartate => 4-Phospho-L-aspartate. ATP + L-Aspartate <=> ADP + 4-Phospho-L-aspartate (R00480, EC 2.7.2.4). Catalysed by aspartate kinase: BSL056_08200, BSL056_02090, BSL056_14240.
Sulfate => Adenylyl sulfate. ATP + Sulfate <=> Diphosphate + Adenylyl sulfate (R00529, EC 2.7.7.4). Catalysed by sulfate adenylyltransferase: BSL056_07585.
Pyruvate + L-Aspartate 4-semialdehyde => (2S,4S)-4-Hydroxy-2,3,4,5-tetrahydrodipicolinate. L-Aspartate 4-semialdehyde + Pyruvate <=> (2S,4S)-4-Hydroxy-2,3,4,5-tetrahydrodipicolinate + H2O (R10147, EC 4.3.3.7). Catalysed by 4-hydroxy-tetrahydrodipicolinate synthase: BSL056_08205, BSL056_16685.
(2S,4S)-4-Hydroxy-2,3,4,5-tetrahydrodipicolinate => 2,3,4,5-Tetrahydrodipicolinate. 2,3,4,5-Tetrahydrodipicolinate + NAD+ + H2O <=> (2S,4S)-4-Hydroxy-2,3,4,5-tetrahydrodipicolinate + NADH + H+ (R04198, EC 1.17.1.8). Catalysed by 4-hydroxy-tetrahydrodipicolinate reductase: BSL056_11085.
(2S,4S)-4-Hydroxy-2,3,4,5-tetrahydrodipicolinate => 2,3,4,5-Tetrahydrodipicolinate. 2,3,4,5-Tetrahydrodipicolinate + NADP+ + H2O <=> (2S,4S)-4-Hydroxy-2,3,4,5-tetrahydrodipicolinate + NADPH + H+ (R04199, EC 1.17.1.8). Catalysed by 4-hydroxy-tetrahydrodipicolinate reductase: BSL056_11085.

Other genes on the map:
BSL056_08195: aspartate-semialdehyde dehydrogenase [K00133; EC 1.2.1.11]

This pathway is Monobactam biosynthesis - Bacillus safensis.
KEGG pathway bsaf00261
Class: Metabolism > Biosynthesis of other secondary metabolites

Monobactams are beta-lactam antibiotics containing a monocyclic beta-lactam nucleus, which is structurally different from penicillin and cephalosporin core structures with another fused ring. This diagram shows biosynthesis of nocardicin A, a naturally occurring monobactam, via the pentapeptide formed by condensation of L-4-hydroxyphenylglycine (L-pHPG), L-arginine and L-serine. Other naturally occurring monobactams are also shown but the biosynthetic pathway is not yet fully characterized. Sulfazecin and other 3-aminomonobactamic acid derivatives are derived from serine or threonine, and tabtoxinine-beta-lactam is a phytotoxin. Aztreonam, a synthetic monobactam originally isolated as SQ 26,180 from Chromobacterium violaceum, is the first clinically used monobactam.
